Thiamine diphosphate biosynthesis in Thalassospira profundimaris

Class: Cofactor biosynthesis. Proteins placed by automatic annotation (unreviewed entries).

Sub-pathway: 4-methyl-5-(2-phosphoethyl)-thiazole from 5-(2-hydroxyethyl)-4-methylthiazole
Step 1 of 1: hydroxyethylthiazole kinase (EC 2.7.1.50). Genes: thiM (TH30_02820, A0A367X6G1), thiM (TH25_02000, A0A367XKF0)
  5-(2-hydroxyethyl)-4-methylthiazole + ATP = 4-methyl-5-(2-phosphooxyethyl)-thiazole + ADP + H(+) [RHEA:24212]

Sub-pathway: thiamine phosphate from 4-amino-2-methyl-5-diphosphomethylpyrimidine and 4-methyl-5-(2-phosphoethyl)-thiazole
Step 1 of 1: thiamine phosphate synthase (EC 2.5.1.3). Genes: thiE (TH25_01995, A0A367XKG6)
  4-methyl-5-(2-phosphooxyethyl)-thiazole + 4-amino-2-methyl-5-(diphosphooxymethyl)pyrimidine + H(+) = thiamine phosphate + diphosphate [RHEA:22328]
  2-(2-carboxy-4-methylthiazol-5-yl)ethyl phosphate + 4-amino-2-methyl-5-(diphosphooxymethyl)pyrimidine + 2 H(+) = thiamine phosphate + CO2 + diphosphate [RHEA:47848]
  2-[(2R,5Z)-2-carboxy-4-methylthiazol-5(2H)-ylidene]ethyl phosphate + 4-amino-2-methyl-5-(diphosphooxymethyl)pyrimidine + 2 H(+) = thiamine phosphate + CO2 + diphosphate [RHEA:47844]
Step 1 of 1: thiamine phosphate synthase (EC 2.5.1.3). Genes: thiE (TH30_02815, A0A367X6R5), thiE (TH25_12345, A0A367XB45)
  2-[(2R,5Z)-2-carboxy-4-methylthiazol-5(2H)-ylidene]ethyl phosphate + 4-amino-2-methyl-5-(diphosphooxymethyl)pyrimidine + 2 H(+) = thiamine phosphate + CO2 + diphosphate [RHEA:47844]
  2-(2-carboxy-4-methylthiazol-5-yl)ethyl phosphate + 4-amino-2-methyl-5-(diphosphooxymethyl)pyrimidine + 2 H(+) = thiamine phosphate + CO2 + diphosphate [RHEA:47848]
  4-methyl-5-(2-phosphooxyethyl)-thiazole + 4-amino-2-methyl-5-(diphosphooxymethyl)pyrimidine + H(+) = thiamine phosphate + diphosphate [RHEA:22328]
Step 1 of 1: thiamine phosphate synthase (EC 2.5.1.3). Genes: thiE (TH30_14295, A0A367WSV4)
  2-(2-carboxy-4-methylthiazol-5-yl)ethyl phosphate + 4-amino-2-methyl-5-(diphosphooxymethyl)pyrimidine + 2 H(+) = thiamine phosphate + CO2 + diphosphate [RHEA:47848]
  2-[(2R,5Z)-2-carboxy-4-methylthiazol-5(2H)-ylidene]ethyl phosphate + 4-amino-2-methyl-5-(diphosphooxymethyl)pyrimidine + 2 H(+) = thiamine phosphate + CO2 + diphosphate [RHEA:47844]
  4-methyl-5-(2-phosphooxyethyl)-thiazole + 4-amino-2-methyl-5-(diphosphooxymethyl)pyrimidine + H(+) = thiamine phosphate + diphosphate [RHEA:22328]

Sub-pathway: thiamine diphosphate from thiamine phosphate
Step 1 of 1: thiamine-phosphate kinase (EC 2.7.4.16). Genes: thiL (TH30_07770, A0A367X3U7), thiL (TH25_06210, A0A367XG18)
  thiamine phosphate + ATP = thiamine diphosphate + ADP [RHEA:15913]

Not placed at a step:
Member: phosphomethylpyrimidine synthase (EC 4.1.99.17). Genes: thiC (TH25_20405, A0A367WRS7)
  5-amino-1-(5-phospho-beta-D-ribosyl)imidazole + S-adenosyl-L-methionine = 4-amino-2-methyl-5-(phosphooxymethyl)pyrimidine + CO + 5'-deoxyadenosine + formate + L-methionine + 3 H(+) [RHEA:24840]
Member: thiazole synthase (EC 2.8.1.10). Genes: thiG (TH30_12230, A0A367WVD6), thiG (TH25_04405, A0A367XJB0)
  [ThiS sulfur-carrier protein]-C-terminal-Gly-aminoethanethioate + 2-iminoacetate + 1-deoxy-D-xylulose 5-phosphate = [ThiS sulfur-carrier protein]-C-terminal Gly-Gly + 2-[(2R,5Z)-2-carboxy-4-methylthiazol-5(2H)-ylidene]ethyl phosphate + 2 H2O + H(+) [RHEA:26297]
Member: aminopyrimidine aminohydrolase (EC 3.5.99.2). Genes: TH30_12030 (A0A367WXS6), TH30_06675 (A0A367X0J4), TH25_05020 (A0A367XFJ7), TH25_04625 (A0A367XJR5)
  4-amino-5-aminomethyl-2-methylpyrimidine + H2O = 4-amino-5-hydroxymethyl-2-methylpyrimidine + NH4(+) [RHEA:31799]
  thiamine + H2O = 5-(2-hydroxyethyl)-4-methylthiazole + 4-amino-5-hydroxymethyl-2-methylpyrimidine + H(+) [RHEA:17509]
Other members. Genes: TH30_20560 (A0A367WM59), TH25_13415 (A0A367X4L7)
